Pathway: Chlorocyclohexane and chlorobenzene degradation - Enterococcus casseliflavus
KEGG pathway ecas00361
Organism: Enterococcus casseliflavus (Prokaryotes > Bacteria > Bacilli > Enterococcus)
Derived from the reference map by orthology, which does not show that the pathway is active here.
Class: Metabolism > Xenobiotics biodegradation and metabolism

Reactions:
Chloroacetic acid => Glycolate. Chloroacetic acid + H2O <=> Glycolate + Hydrochloric acid (R05287, EC 3.8.1.2). Catalysed by 2-haloacid dehalogenase: ECBG_02380.
4-Chlorocatechol => 5-Chloro-2-hydroxymuconic semialdehyde. 4-Chlorocatechol + Oxygen <=> 5-Chloro-2-hydroxymuconic semialdehyde (R05406, EC 1.13.11.2). Catalysed by catechol 2,3-dioxygenase: ECBG_01523, ECBG_02114.
